Organism: Carpinus fangiana
Source: MapMan bin assignment (PLAZA 5.0)

Genes assigned to this bin (1):
- Cfa026155

MapMan bin: Protein homeostasis > protein quality control > ribosome-associated chaperone activities > co-chaperone (ZRF)
Identifier: 19.1.2.3
Parent bin: Protein homeostasis > protein quality control > ribosome-associated chaperone activities
